EMBL GEMs Oceanobacillus oncorhynchi Oc5: Amino acids and related molecules
Organism: Oceanobacillus oncorhynchi Oc5
23 reactions and 21 genes.
The model file names no subsystems; reactions are grouped by the subsystem or pathway that their identifiers have in BiGG, VMH, KEGG or MetaCyc, so a group may be only a fragment of its pathway.

1. Acetylornithine deacetylase, EC 3.5.1.14, 3.5.1.16
   N2-Acetyl-L-ornithine + H2O => Acetate + L Ornithine  (cytosol)
   Genes: WP_042529148.1

2. N6 acetyl LL 2 6 diaminoheptanedioate amidohydrolase
   H2O + N6 Acetyl LL 2 6 diaminopimelate <=> LL-2,6-Diaminoheptanedioate + Acetate  (cytosol)
   Genes: WP_042535291.1

3. Ornithine carbamoyltransferase, EC 2.1.3.3
   Carbamoyl phosphate + L Ornithine <=> L-Citrulline + H+ + Phosphate  (cytosol)
   Genes: WP_042532058.1

4. Ornithine transaminase, EC 2.6.1.13
   2-Oxoglutarate + L Ornithine => L-Glutamate + L-Glutamate 5-semialdehyde  (cytosol)
   Genes: WP_042535566.1

5. Acetyl L L diaminopimelate aminotransferase
   L-Glutamate + N Acetyl L 2 amino 6 oxopimelate => 2-Oxoglutarate + N6 Acetyl LL 2 6 diaminopimelate  (cytosol)
   Genes: WP_042535303.1

6. Histidinol phosphate transaminase, EC 2.6.1.9
   L-Glutamate + 3-(Imidazol-4-yl)-2-oxopropyl phosphate => 2-Oxoglutarate + H+ + L-Histidinol phosphate  (cytosol)
   Genes: WP_042532271.1 or WP_042534140.1

7. Ornithine transacetylase, EC 2.3.1.35
   N2-Acetyl-L-ornithine + L-Glutamate <=> N-Acetyl-L-glutamate + L Ornithine  (cytosol)
   Genes: WP_042533740.1

8. Tetrahydrodipicolinate acetyltransferase, EC 2.3.1.-, 2.3.1.89
   Acetyl-CoA + H2O + 2,3,4,5-Tetrahydrodipicolinate => CoA + N Acetyl L 2 amino 6 oxopimelate  (cytosol)
   Genes: WP_042536356.1

9. D alanyl aminopeptidase, EC 3.4.13.22
   D-Alanyl-D-alanine + H2O => 2 D-Alanine  (extracellular space)
   Genes: WP_042529518.1

10. Dihydroxy acid dehydratase  2 3 dihydroxy 3 methylpentanoate
   (R)-2,3-Dihydroxy-3-methylpentanoate => H2O + R 2 Oxo 3 methylpentanoate  (cytosol)
   Genes: WP_042535996.1

11. Isoleucine dehydrogenase, EC 1.4.1.20, 1.4.1.9
   H2O + L-Isoleucine + NAD+ <=> H+ + NADH + Ammonium + R 2 Oxo 3 methylpentanoate  (cytosol)
   Genes: WP_042534285.1

12. Gamma glutamyltransferase, EC 3.4.19, 3.4.19.13
   Reduced glutathione + H2O <=> Cys-Gly + L-Glutamate  (extracellular space)
   Genes: WP_042532879.1

13. 3 hydroxyisobutyrate dehydrogenase
   NAD+ + 3-Hydroxy-2-methylpropanoate => H+ + NADH + 2R 2 Methyl 3 oxopropanoate  (cytosol)

14. Imidazole glycerol 3 phosphate synthase, EC 2.4.2.-, 4.1.3.-, 4.3.2.
   L-Glutamine + 5-[(5-phospho-1-deoxyribulos-1-ylamino)methylideneamino]-1-(5-phosphoribosyl)imidazole-4-carboxamide => 5-Amino-1-(5-Phospho-D-ribosyl)imidazole-4-carboxamide + D-erythro-1-(Imidazol-4-yl)glycerol 3-phosphate + L-Glutamate + 2 H+  (cytosol)
   Genes: WP_042532267.1

15. Imidazoleglycerol phosphate dehydratase, EC 4.2.1.19
   D-erythro-1-(Imidazol-4-yl)glycerol 3-phosphate + H+ => H2O + 3-(Imidazol-4-yl)-2-oxopropyl phosphate  (cytosol)
   Genes: WP_042532273.1

16. Imidazolonepropionase, EC 3.5.2, 3.5.2.7
   H2O + 4-Imidazolone-5-propanoate => N-Formimidoyl-L-glutamate  (cytosol)
   Genes: WP_042529897.1

17. Formimidoylglutamase, EC 3.5.3.8
   H2O + N-Formimidoyl-L-glutamate => L-Glutamate + Formamide  (cytosol)
   Genes: WP_084612845.1

18. Methylmalonate semialdehyde dehydrogenase  acylating
   CoA + NAD+ + S Methylmalonate semialdehyde => CO2 + NADH + Propanoyl-CoA  (cytosol)
   Genes: WP_042531759.1

19. Phosphoribosyl AMP cyclohydrolase, EC 3.5.4.19
   H+ + H2O + 1-(5-Phosphoribosyl)-AMP => 1-(5-Phosphoribosyl)-5-[(5-phosphoribosylamino)methylideneamino]imidazole-4-carboxamide  (cytosol)
   Genes: WP_084612921.1

20. Sulfinoalanine decarboxylase, EC 4.1.1.15, 4.1.1.29
   L-Cysteate => CO2 + Taurine  (cytosol)

21. O succinylhomoserine lyase  methanethiol, EC 4.2.99.9
   O-Succinyl-L-homoserine + Methanethiol => H+ + L-Methionine + Succinate  (cytosol)
   Genes: WP_042534535.1

22. L methionine S oxide reductase  H2O2
   Hydrogen peroxide + L-Methionine => H2O + L Methionine S oxide  (cytosol)
   Genes: WP_042534068.1

23. L methionine S oxide reductase  trdrd, EC 1.8.4.13, 1.8.4.14
   Reduced thioredoxin + L Methionine S oxide => H2O + L-Methionine + Oxidized thioredoxin  (cytosol)
   Genes: WP_042534068.1

Genes: WP_042529148.1, WP_042535291.1, WP_042536356.1, WP_042535303.1, WP_042529518.1, WP_042535996.1, WP_084612845.1, WP_042532879.1, WP_042532271.1, WP_042534140.1, WP_042532267.1, WP_042532273.1, WP_042534285.1, WP_042529897.1, WP_042534068.1, WP_042531759.1, WP_042532058.1, WP_042535566.1, WP_042533740.1, WP_084612921.1, WP_042534535.1